Pyrimidine metabolism in alpha proteobacterium HIMB59
Subsystem of KBase model GCF_000299115.1, a genome-scale metabolic model of alpha proteobacterium HIMB59. It holds 24 reactions and 21 genes.
The model file names no subsystems; reactions are grouped by the subsystem or pathway that their identifiers have in BiGG, VMH, KEGG or MetaCyc, so a group may be only a fragment of its pathway.

reaction | equation | compartment | EC | gene rule | PMID
Orotidine-5'-phosphate:diphosphate phospho-alpha-D-ribosyl-transferase | PRPP + Orotate → PPi + H+ + Orotidylic acid | cytosol | 2.4.2.10 | HIMB59_RS04840 | -
orotidine-5'-phosphate carboxy-lyase (UMP-forming) | H+ + Orotidylic acid → CO2 + UMP | cytosol | 4.1.1.23 | HIMB59_RS02955 | -
ATP:UMP phosphotransferase | ATP + H+ + UMP → ADP + UDP | cytosol | 2.7.4.14, 2.7.4.22, 2.7.4.4 | - | -
(S)-Dihydroorotate amidohydrolase | H2O + S-Dihydroorotate ⇌ H+ + N-Carbamoyl-L-aspartate | cytosol | 3.5.2.3 | HIMB59_RS04375 | -
uracil hydro-lyase (adding D-ribose 5-phosphate;pseudouridine-5'-phosphate-forming) | Uracil + ribose-5-phosphate → H2O + Pseudouridine 5'-phosphate | cytosol | 3.2.-.-, 4.2.1.70 | (HIMB59_RS01090 and HIMB59_RS02355) or (HIMB59_RS05125 and HIMB59_RS03655 and HIMB59_RS00140) | -
P1,P4-bis(5'-uridyl)-tetraphosphate uridylohydrolase | H2O + UppppU → UTP + H+ + UMP | cytosol | 3.6.1.17 | HIMB59_RS01915 | -
UTP:L-glutamine amido-ligase (ADP-forming) | H2O + ATP + L-Glutamine + UTP → ADP + Phosphate + L-Glutamate + CTP + 2 H+ | cytosol | 6.3.4.2 | HIMB59_RS06095 | -
UTP:ammonia ligase(ADP-forming) | ATP + NH3 + UTP ⇌ ADP + Phosphate + CTP + 2 H+ | cytosol | 6.3.4.2 | HIMB59_RS06095 | -
CTP aminohydrolase | H2O + CTP + H+ → NH3 + UTP | cytosol | 3.5.4.13 | HIMB59_RS05185 | -
ATP:UDP phosphotransferase | ATP + UDP ⇌ ADP + UTP | cytosol | 2.7.4.6 | HIMB59_RS07095 | -
ATP:CDP phosphotransferase | ATP + CDP ⇌ ADP + CTP | cytosol | 2.7.4.6 | HIMB59_RS07095 | -
hydrogen-carbonate:L-glutamine amido-ligase (ADP-forming, carbamate-phosphorylating) | H2O + 2 ATP + L-Glutamine + H2CO3 → 2 ADP + Phosphate + L-Glutamate + 2 H+ + Carbamoylphosphate | cytosol | 6.3.5.5 | HIMB59_RS04680 and HIMB59_RS04685 | -
Carbamoyl-phosphate:L-aspartate carbamoyltransferase | L-Aspartate + Carbamoylphosphate → Phosphate + H+ + N-Carbamoyl-L-aspartate | cytosol | 2.1.3.2 | HIMB59_RS07055 | -
ATP:CMP phosphotransferase | ATP + CMP + H+ → ADP + CDP | cytosol | 2.7.4.14, 2.7.4.25 | - | -
2'-Deoxycytidine diphosphate:oxidized-thioredoxin 2'-oxidoreductase | CDP + trdrd → H2O + dCDP + trdox | cytosol | 1.17.4.1 | HIMB59_RS02460 or HIMB59_RS02465 | -
ATP:dCDP phosphotransferase | ATP + dCDP ⇌ ADP + dCTP | cytosol | 2.7.4.6 | HIMB59_RS07095 | -
dCTP aminohydrolase | H2O + H+ + dCTP → NH3 + dUTP | cytosol | 3.5.4.13 | HIMB59_RS05185 | -
ATP:dUDP phosphotransferase | ATP + dUDP ⇌ ADP + dUTP | cytosol | 2.7.4.6 | HIMB59_RS07095 | -
dUTP nucleotidohydrolase | H2O + dUTP → PPi + 2 H+ + dUMP | cytosol | 3.6.1.19, 3.6.1.23 | HIMB59_RS02390 | -
5,10-methylenetetrahydrofolate,NADPH:dUMP C-methyltransferase | 5-10-Methylenetetrahydrofolate + dUMP + FADH2 → FAD + H+ + Tetrahydrofolate + dTMP | cytosol | 2.1.1.148 | - | -
ATP:dTMP phosphotransferase | ATP + H+ + dTMP ⇌ ADP + dTDP | cytosol | 2.7.4.12, 2.7.4.13, 2.7.4.9 | HIMB59_RS07715 | -
ATP:dTDP phosphotransferase | ATP + dTDP ⇌ ADP + TTP | cytosol | 2.7.4.6 | HIMB59_RS07095 | -
NADPH:oxidized-thioredoxin oxidoreductase | NADPH + H+ + trdox ⇌ NADP + trdrd | cytosol | 1.6.4.5, 1.8.1.9 | HIMB59_RS04660 and HIMB59_RS02615 | -
2'-Deoxyuridine 5'-diphosphate:oxidized-thioredoxin 2'-oxidoreductase | UDP + trdrd → H2O + dUDP + trdox | cytosol | 1.17.4.1 | HIMB59_RS02460 or HIMB59_RS02465 | -